Coenzyme A biosynthesis in Clostridium fermenticellae

Class: Cofactor biosynthesis. Proteins placed by automatic annotation (unreviewed entries).

Sub-pathway: CoA from (R)-pantothenate
Step 1 of 5: pantothenate kinase (EC 2.7.1.33). Genes: coaX (D4Z93_12410, A0A386H6U7)
  (R)-pantothenate + ATP = (R)-4'-phosphopantothenate + ADP + H(+) [RHEA:16373]
Step 3 of 5: phosphopantothenoylcysteine decarboxylase (EC 4.1.1.36); phosphopantothenate--cysteine ligase (CTP) (EC 6.3.2.5). Genes: coaBC (D4Z93_05575, A0A386H2S3)
  N-[(R)-4-phosphopantothenoyl]-L-cysteine + H(+) = (R)-4'-phosphopantetheine + CO2 [RHEA:16793]
  (R)-4'-phosphopantothenate + L-cysteine + CTP = N-[(R)-4-phosphopantothenoyl]-L-cysteine + CMP + diphosphate + H(+) [RHEA:19397]
Step 4 of 5: pantetheine-phosphate adenylyltransferase (EC 2.7.7.3). Genes: coaD (D4Z93_05660, A0A386H2T7)
  (R)-4'-phosphopantetheine + ATP + H(+) = 3'-dephospho-CoA + diphosphate [RHEA:19801]
Step 5 of 5: dephospho-CoA kinase (EC 2.7.1.24). Genes: coaE (D4Z93_04775, A0A386H2D4)
  3'-dephospho-CoA + ATP = ADP + CoA + H(+) [RHEA:18245]
